Protoporphyrin-IX biosynthesis in Buceros rhinoceros silvestris

Class: Porphyrin-containing compound metabolism. Proteins placed by automatic annotation (unreviewed entries).

Sub-pathway: 5-aminolevulinate from glycine
Step 1 of 1: 5-aminolevulinate synthase (EC 2.3.1.37). Genes: N320_04450 (A0A091HP75)
  succinyl-CoA + glycine + H(+) = 5-aminolevulinate + CO2 + CoA [RHEA:12921]

Sub-pathway: coproporphyrinogen-III from 5-aminolevulinate
Step 2 of 4: hydroxymethylbilane synthase (EC 2.5.1.61). Genes: N320_09772 (A0A091H7C8)
  4 porphobilinogen + H2O = hydroxymethylbilane + 4 NH4(+) [RHEA:13185]
Step 3 of 4: uroporphyrinogen-III synthase (EC 4.2.1.75). Genes: N320_11455 (A0A091HJ86)
  hydroxymethylbilane = uroporphyrinogen III + H2O [RHEA:18965]
Step 4 of 4: uroporphyrinogen decarboxylase (EC 4.1.1.37). Genes: N320_06658 (A0A091HHH3)
  uroporphyrinogen III + 4 H(+) = coproporphyrinogen III + 4 CO2 [RHEA:19865]
  uroporphyrinogen I + 4 H(+) = coproporphyrinogen I + 4 CO2 [RHEA:31239]
